Aminoacyl-tRNA biosynthesis - Phreatobacter cathodiphilus
KEGG pathway phr00970
Organism: Phreatobacter cathodiphilus (Prokaryotes > Bacteria > Alphaproteobacteria > Phreatobacter)
Derived from the reference map by orthology, which does not show that the pathway is active here.
Class: Genetic Information Processing > Translation

Reactions
* L-Tyrosine => L-Tyrosyl-tRNA(Tyr). ATP + L-Tyrosine + tRNA(Tyr) <=> AMP + Diphosphate + L-Tyrosyl-tRNA(Tyr) (R02918, EC 6.1.1.1). Catalysed by tyrosyl-tRNA synthetase: C6569_04655.
* L-Alanine => L-Alanyl-tRNA. ATP + L-Alanine + tRNA(Ala) <=> AMP + Diphosphate + L-Alanyl-tRNA (R03038, EC 6.1.1.7). Catalysed by alanyl-tRNA synthetase: C6569_10440.
* L-Arginine => L-Arginyl-tRNA(Arg). ATP + L-Arginine + tRNA(Arg) <=> AMP + Diphosphate + L-Arginyl-tRNA(Arg) (R03646, EC 6.1.1.19). Catalysed by arginyl-tRNA synthetase: C6569_08230.
* L-Asparaginyl-tRNA(Asn) => L-Aspartyl-tRNA(Asn). L-Asparaginyl-tRNA(Asn) + L-Glutamate + Orthophosphate + ADP <=> L-Aspartyl-tRNA(Asn) + L-Glutamine + ATP + H2O (R04212, EC 6.3.5.6). Catalysed by aspartyl-tRNA(Asn)/glutamyl-tRNA(Gln) amidotransferase subunit A: C6569_02915, C6569_04750, C6569_08615, C6569_09480, C6569_09770, gatA (C6569_09905), C6569_11010; aspartyl-tRNA(Asn)/glutamyl-tRNA(Gln) amidotransferase subunit B: gatB (C6569_09885); aspartyl-tRNA(Asn)/glutamyl-tRNA(Gln) amidotransferase subunit C: C6569_09910.
* L-Cysteine => L-Cysteinyl-tRNA(Cys). ATP + L-Cysteine + tRNA(Cys) <=> AMP + Diphosphate + L-Cysteinyl-tRNA(Cys) (R03650, EC 6.1.1.16). Catalysed by cysteinyl-tRNA synthetase: C6569_04055.
* Glutaminyl-tRNA => L-Glutamyl-tRNA(Gln). Glutaminyl-tRNA + L-Glutamate + Orthophosphate + ADP <=> L-Glutamyl-tRNA(Gln) + L-Glutamine + ATP + H2O (R03905, EC 6.3.5.7). Catalysed by aspartyl-tRNA(Asn)/glutamyl-tRNA(Gln) amidotransferase subunit A: C6569_02915, C6569_04750, C6569_08615, C6569_09480, C6569_09770, gatA, C6569_11010; aspartyl-tRNA(Asn)/glutamyl-tRNA(Gln) amidotransferase subunit B: gatB; aspartyl-tRNA(Asn)/glutamyl-tRNA(Gln) amidotransferase subunit C: C6569_09910.
* Glycine => Glycyl-tRNA(Gly). ATP + Glycine + tRNA(Gly) <=> AMP + Diphosphate + Glycyl-tRNA(Gly) (R03654, EC 6.1.1.14). Catalysed by glycyl-tRNA synthetase alpha chain: C6569_11330; glycyl-tRNA synthetase beta chain: C6569_11345.
* L-Histidine => L-Histidyl-tRNA(His). ATP + L-Histidine + tRNA(His) <=> AMP + Diphosphate + L-Histidyl-tRNA(His) (R03655, EC 6.1.1.21). Catalysed by histidyl-tRNA synthetase: C6569_14660.
* L-Isoleucine => L-Isoleucyl-tRNA(Ile). ATP + L-Isoleucine + tRNA(Ile) <=> AMP + Diphosphate + L-Isoleucyl-tRNA(Ile) (R03656, EC 6.1.1.5). Catalysed by isoleucyl-tRNA synthetase: C6569_03505.
* L-Leucine => L-Leucyl-tRNA. ATP + L-Leucine + tRNA(Leu) <=> AMP + Diphosphate + L-Leucyl-tRNA (R03657, EC 6.1.1.4). Catalysed by leucyl-tRNA synthetase: C6569_17995.
* L-Lysine => L-Lysyl-tRNA. ATP + L-Lysine + tRNA(Lys) <=> AMP + Diphosphate + L-Lysyl-tRNA (R03658, EC 6.1.1.6). Catalysed by lysyl-tRNA synthetase, class I: C6569_15215.
* L-Methionine => L-Methionyl-tRNA. ATP + L-Methionine + tRNA(Met) <=> AMP + Diphosphate + L-Methionyl-tRNA (R03659, EC 6.1.1.10). Catalysed by methionyl-tRNA synthetase: C6569_07570.
* L-Methionyl-tRNA + 10-Formyltetrahydrofolate <=> Tetrahydrofolate + N-Formylmethionyl-tRNA (R03940, EC 2.1.2.9). Catalysed by methionyl-tRNA formyltransferase: C6569_16420.
* L-Phenylalanine => L-Phenylalanyl-tRNA(Phe). ATP + L-Phenylalanine + tRNA(Phe) <=> AMP + Diphosphate + L-Phenylalanyl-tRNA(Phe) (R03660, EC 6.1.1.20). Catalysed by phenylalanyl-tRNA synthetase alpha chain: C6569_14475; phenylalanyl-tRNA synthetase beta chain: C6569_14470.
* L-Proline => L-Prolyl-tRNA(Pro). ATP + L-Proline + tRNA(Pro) <=> AMP + Diphosphate + L-Prolyl-tRNA(Pro) (R03661, EC 6.1.1.15). Catalysed by prolyl-tRNA synthetase: C6569_09180.
* L-Serine => L-Seryl-tRNA(Ser). ATP + L-Serine + tRNA(Ser) <=> AMP + Diphosphate + L-Seryl-tRNA(Ser) (R03662, EC 6.1.1.11). Catalysed by seryl-tRNA synthetase: C6569_07150.
* L-Threonine => L-Threonyl-tRNA(Thr). ATP + L-Threonine + tRNA(Thr) <=> AMP + Diphosphate + L-Threonyl-tRNA(Thr) (R03663, EC 6.1.1.3). Catalysed by threonyl-tRNA synthetase: C6569_05615.
* L-Tryptophan => L-Tryptophanyl-tRNA(Trp). ATP + L-Tryptophan + tRNA(Trp) <=> AMP + Diphosphate + L-Tryptophanyl-tRNA(Trp) (R03664, EC 6.1.1.2). Catalysed by tryptophanyl-tRNA synthetase: trpS (C6569_18885).
* L-Valine => L-Valyl-tRNA(Val). ATP + L-Valine + tRNA(Val) <=> AMP + Diphosphate + L-Valyl-tRNA(Val) (R03665, EC 6.1.1.9). Catalysed by valyl-tRNA synthetase: C6569_08270.
* L-Aspartate => L-Aspartyl-tRNA(Asp). tRNA(Asp) + L-Aspartate + ATP <=> L-Aspartyl-tRNA(Asp) + Diphosphate + AMP (R05577, EC 6.1.1.12). Catalysed by aspartyl-tRNA synthetase: C6569_09660.
* L-Glutamate => L-Glutamyl-tRNA(Glu). tRNA(Glu) + L-Glutamate + ATP <=> L-Glutamyl-tRNA(Glu) + Diphosphate + AMP (R05578, EC 6.1.1.17). Catalysed by glutamyl-tRNA synthetase: C6569_07775.
* L-Serine => L-Seryl-tRNA(Sec). ATP + L-Serine + tRNA(Sec) <=> AMP + Diphosphate + L-Seryl-tRNA(Sec) (R08218, EC 6.1.1.11). Catalysed by seryl-tRNA synthetase: C6569_07150.

Other genes on the map
* C6569_04220: tRNA-Ala [K14218]
* C6569_14245: tRNA-Ala [K14218]
* C6569_14545: tRNA-Ala [K14218]
* C6569_16270: tRNA-Ala [K14218]
* C6569_06500: tRNA-Arg [K14219]
* C6569_13160: tRNA-Arg [K14219]
* C6569_15760: tRNA-Arg [K14219]
* C6569_17700: tRNA-Arg [K14219]
* C6569_08305: tRNA-Asn [K14220]
* C6569_09305: tRNA-Asp [K14221]
* C6569_08295: tRNA-Cys [K14222]
* C6569_01785: tRNA-Gln [K14223]
* C6569_04810: tRNA-Gln [K14223]
* C6569_08850: tRNA-Glu [K14224]
* C6569_12185: tRNA-Glu [K14224]
* C6569_06040: tRNA-Gly [K14225]
* C6569_16390: tRNA-Gly [K14225]
* C6569_19780: tRNA-Gly [K14225]
* C6569_18910: tRNA-His [K14226]
* C6569_04215: tRNA-Ile [K14227]
* C6569_14250: tRNA-Ile [K14227]
* C6569_09350: tRNA-Leu [K14228]
* C6569_09610: tRNA-Leu [K14228]
* C6569_10065: tRNA-Leu [K14228]
* C6569_18735: tRNA-Leu [K14228]
* C6569_20600: tRNA-Leu [K14228]
* C6569_07295: tRNA-Lys [K14229]
* C6569_14595: tRNA-Lys [K14229]
* C6569_04235: tRNA-Met [K14230]
* C6569_07130: tRNA-Met [K14230]
* C6569_11500: tRNA-Met [K14230]
* C6569_14230: tRNA-Met [K14230]
* C6569_00670: tRNA-Phe [K14231]
* C6569_01745: tRNA-Pro [K14232]
* C6569_06405: tRNA-Pro [K14232]
* C6569_06490: tRNA-Pro [K14232]
* C6569_07530: tRNA-Ser [K14233]
* C6569_09750: tRNA-Ser [K14233]
* C6569_17950: tRNA-Ser [K14233]
* C6569_19515: tRNA-Ser [K14233]
* C6569_05710: tRNA-Thr [K14234]
* C6569_18710: tRNA-Thr [K14234]
* C6569_20355: tRNA-Thr [K14234]
* C6569_06055: tRNA-Trp [K14235]
* C6569_05800: tRNA-Tyr [K14236]
* C6569_03990: tRNA-Val [K14237]
* C6569_09320: tRNA-Val [K14237]
* C6569_12785: tRNA-Val [K14237]
